Pathway: Benzoate degradation - Hirschia baltica
KEGG pathway hba00362
Organism: Hirschia baltica (Prokaryotes > Bacteria > Alphaproteobacteria > Hirschia)
Projected from a reference pathway through KEGG orthologs, so not all of it need apply to this organism.
Class: Metabolism > Xenobiotics biodegradation and metabolism

[Reactions]
  Cyclohexane-1-carboxylate => trans-4-Hydroxycyclohexanecarboxylate. Cyclohexane-1-carboxylate + 2 Reduced ferredoxin + Oxygen + 2 H+ <=> trans-4-Hydroxycyclohexanecarboxylate + 2 Oxidized ferredoxin + H2O (R13327, EC 1.14.15.40). Catalysed by 3-phenylpropionate/trans-cinnamate dioxygenase ferredoxin reductase component: Hbal_2481, Hbal_2541, Hbal_2822; ferredoxin, 2Fe-2S: Hbal_2335, Hbal_2471.
  2-Hydroxy-2,4-pentadienoate => 4-Hydroxy-2-oxopentanoate. 2-Hydroxy-2,4-pentadienoate + H2O <=> 4-Hydroxy-2-oxopentanoate (R02601, EC 4.2.1.80). Catalysed by 2-keto-4-pentenoate hydratase: Hbal_2819.
  2-Hydroxymuconate <=> gamma-Oxalocrotonate (R03966, EC 5.3.2.6). Catalysed by 4-oxalocrotonate tautomerase: Hbal_1038.
  3-Oxoadipyl-CoA => Succinyl-CoA + Acetyl-CoA. Succinyl-CoA + Acetyl-CoA <=> CoA + 3-Oxoadipyl-CoA (R00829, EC 2.3.1.16). Catalysed by acetyl-CoA acyltransferase: Hbal_2835.
  2-Carboxy-2,5-dihydro-5-oxofuran-2-acetate <=> 2-Oxo-2,3-dihydrofuran-5-acetate. 2-Carboxy-2,5-dihydro-5-oxofuran-2-acetate <=> 2-Oxo-2,3-dihydrofuran-5-acetate + CO2 (R03470, EC 4.1.1.44). Catalysed by 4-carboxymuconolactone decarboxylase: Hbal_2006.
  3,4-Dihydroxybenzoate => 4-Carboxy-2-hydroxymuconate semialdehyde. 3,4-Dihydroxybenzoate + Oxygen <=> 4-Carboxy-2-hydroxymuconate semialdehyde (R01632, EC 1.13.11.8). Catalysed by protocatechuate 4,5-dioxygenase, alpha chain: Hbal_2593; protocatechuate 4,5-dioxygenase, beta chain: Hbal_2592.
  Pimeloyl-CoA => 6-Carboxyhex-2-enoyl-CoA. Pimeloyl-CoA + NAD+ <=> 6-Carboxyhex-2-enoyl-CoA + NADH + H+ (R05311, EC 1.3.1.62). Catalysed by pimeloyl-CoA dehydrogenase large subunit: Hbal_2839; pimeloyl-CoA dehydrogenase small subunit: Hbal_2838.
  3-Hydroxypimeloyl-CoA => 3-Oxopimeloyl-CoA. 3-Hydroxypimeloyl-CoA + NAD+ <=> 3-Oxopimeloyl-CoA + NADH + H+ (R05305, EC 1.1.1.35). Catalysed by 3-hydroxyacyl-CoA dehydrogenase / enoyl-CoA hydratase / 3-hydroxybutyryl-CoA epimerase: Hbal_0931.
  3-Oxopimeloyl-CoA => Glutaryl-CoA. 3-Oxopimeloyl-CoA + CoA <=> Glutaryl-CoA + Acetyl-CoA (R05586, EC 2.3.1.16). Catalysed by acetyl-CoA acyltransferase: Hbal_2835.
  Glutaryl-CoA => Crotonoyl-CoA. Glutaryl-CoA + Electron-transferring flavoprotein <=> Crotonoyl-CoA + Reduced electron-transferring flavoprotein + CO2 (R02488, EC 1.3.8.6). Catalysed by glutaryl-CoA dehydrogenase: Hbal_2510.
  Crotonoyl-CoA => (S)-3-Hydroxybutanoyl-CoA. (S)-3-Hydroxybutanoyl-CoA <=> Crotonoyl-CoA + H2O (R03026, EC 4.2.1.17). Catalysed by 3-hydroxyacyl-CoA dehydrogenase / enoyl-CoA hydratase / 3-hydroxybutyryl-CoA epimerase: Hbal_0931.
  (S)-3-Hydroxybutanoyl-CoA => Acetoacetyl-CoA. (S)-3-Hydroxybutanoyl-CoA + NADP+ <=> Acetoacetyl-CoA + NADPH + H+ (R01976, EC 1.1.1.157). Catalysed by 3-hydroxybutyryl-CoA dehydrogenase: Hbal_0242.
  Acetoacetyl-CoA => Acetyl-CoA. 2 Acetyl-CoA <=> CoA + Acetoacetyl-CoA (R00238, EC 2.3.1.16, 2.3.1.9). Catalysed by acetyl-CoA C-acetyltransferase: Hbal_2835, Hbal_0930, Hbal_2198.
  (1E)-4-Oxobut-1-ene-1,2,4-tricarboxylate => 4-Carboxy-4-hydroxy-2-oxoadipate. 4-Carboxy-4-hydroxy-2-oxoadipate <=> (1E)-4-Oxobut-1-ene-1,2,4-tricarboxylate + H2O (R04478, EC 4.2.1.83). Catalysed by 4-oxalmesaconate hydratase: Hbal_2605.
